Organism: Hoyosella subflava DQS3-9A1. Proteins placed by automatic annotation (unreviewed entries).

Other members. Genes: AS9A_1693 (F6EKK6)

Pathway: phospholipid metabolism (lipid metabolism) in Hoyosella subflava DQS3-9A1.
